Organism: Providencia alcalifaciens DSM 30120
Category: Metabolic
Propagated by homology from PW000769

## Description
L-Glutamine is transported into the cytoplasm through a glutamine ABC transporter. Once inside, L-glutamine is metabolized with glutaminase to produce an L-glutamic acid. This process can be reversed through a glutamine synthetase resulting in L-glutamine. L-glutamic acid can also be transported into the cytoplasm through various methods: a glutamate/aspartate:H+ symporter GltP, a glutamate:sodium symporter, or a glutamate/aspartate ABC transporter. L-Glutamic acid can proceed to L-glutamate metabolism or it can undergo a reversible reaction through a glutamate racemase resulting in D-glutamic acid. This compound can also be obtained from D-glutamine interacting with a glutaminase. D-Glutamic acid reacts with UDP-N-acetylmuramoyl-L-alanine through an ATP-driven UDP-N-acetylmuramoylalanine-D-glutamate ligase resulting in a UDP-N-acetylmuramoyl-L-alanyl-D-glutamate which is then integrated into peptidoglycan biosynthesis. UDP-N-acetylmuramoyl-L-alanine comes from the amino sugar and nucleotide sugar metabolism product, UDP-N-acetylmuraminate which reacts with L-alanine through an ATP-driven UDP-N-acetylmuramate-L-alanine ligase.

## Proteins
Glutaminase; Transport protein; Sodium/glutamate symporter; UDP-N-acetylmuramate--L-alanine ligase; Glutamate racemase; Lysine-arginine-ornithine-binding periplasmic protein; Glutamate/aspartate transport system permease protein gltK

## Genes in the diagram
glsA, PROVALCAL_04045

## Compounds and other labels in the diagram
Adenosine diphosphate; Adenosine tetraphosphate; Adenosine triphosphate; Ammonia; Ammonium; D-Glutamic acid; D-Glutamine; Hydrogen Ion; L-Alanine; L-Glutamic acid; L-Glutamine; Phosphate; Protein; Sodium; UDP-N-acetylmuraminate; UDP-N-acetylmuramoyl-L-alanine; UDP-N-acetylmuramoyl-L-alanyl-D-glutamate; Water

## Reactions among these elements
1. D-glutamine + Water => D-Glutamic acid + Ammonia; catalysed by glutaminase
2. L-Glutamine + Water => L-Glutamic acid + Ammonia; catalysed by glutaminase, Glutaminase
3. L-Glutamic acid <=> D-Glutamic acid; catalysed by glutamate racemase

Pathway: D-Glutamine and D-Glutamate Metabolism (PW389895)